Organism: Marchantia polymorpha
Source: MapMan bin assignment (PLAZA 5.0)

Genes assigned to this bin (1):
- Mapoly0011s0013

MapMan bin: RNA processing > pre-mRNA splicing > spliceosome-associated non-snRNP MOS4-associated complex (MAC) > associated components > component SYF2
Identifier: 16.2.5.2.7
Parent bin: RNA processing > pre-mRNA splicing > spliceosome-associated non-snRNP MOS4-associated complex (MAC) > associated components
